Gut microbiome atlas model msp_0653: Glycolysis / Gluconeogenesis
Organism: Muribaculaceae bacterium sp2 (metagenomic species pangenome msp_0653)
19 reactions.
The model file names no subsystems; reactions are grouped by the subsystem or pathway that their identifiers have in BiGG, VMH, KEGG or MetaCyc, so a group may be only a fragment of its pathway.

1. ATP:oxaloacetate carboxy-lyase (transphosphorylating), EC 4.1.1.49
   ATP + Oxaloacetate + H+ → ADP + CO2 + Phosphoenolpyruvate  (cytosol)

2. ATP:pyruvate O2-phosphotransferase, EC 2.7.1.40
   ADP + Phosphoenolpyruvate → ATP + Pyruvate  (cytosol)

3. pyruvate:thiamin diphosphate acetaldehydetransferase, EC 1.2.4.1, 2.2.1.6, 4.1.1.1
   Pyruvate + TPP + H+ → CO2 + 2-Hydroxyethyl-ThPP  (cytosol)

4. pyruvate:ferredoxin 2-oxidoreductase (CoA-acetylating), EC 1.2.7.1
   CoA + Pyruvate + 2 Oxidizedferredoxin → CO2 + Acetyl-CoA + 2 H+ + 2 Reducedferredoxin  (cytosol)

5. 2-Phospho-D-glycerate hydro-lyase, EC 4.2.1.11
   2-Phospho-D-glycerate ⇌ H2O + Phosphoenolpyruvate  (cytosol)

6. Acetaldehyde:NAD+ oxidoreductase, EC 1.2.1.3, 1.2.1.5
   H2O + NAD + Acetaldehyde → NADH + Acetate + 2 H+  (cytosol)

7. Acetate:CoA ligase (AMP-forming), EC 6.2.1.1
   ATP + CoA + Acetate + H+ → PPi + AMP + Acetyl-CoA  (cytosol)

8. alpha-D-Glucose 1-phosphate 1,6-phosphomutase, EC 5.4.2.2, 5.4.2.5
   Glucose-1-phosphate ⇌ D-glucose-6-phosphate  (cytosol)

9. alpha-D-Glucose 6-phosphate ketol-isomerase, EC 5.1.3.15, 5.3.1.9
   D-glucose-6-phosphate ⇌ beta-D-Glucose 6-phosphate  (cytosol)

10. beta-D-Glucose 6-phosphate ketol-isomerase, EC 5.3.1.9
   beta-D-Glucose 6-phosphate ⇌ D-fructose-6-phosphate  (cytosol)

11. D-Glyceraldehyde-3-phosphate ketol-isomerase, EC 5.3.1.1
   Glyceraldehyde3-phosphate ⇌ Glycerone-phosphate  (cytosol)

12. D-Glyceraldehyde-3-phosphate:NAD+ oxidoreductase(phosphorylating), EC 1.2.1.12, 1.2.1.13, 1.2.1.59
   NAD + Phosphate + Glyceraldehyde3-phosphate ⇌ NADH + 1,3-Bisphospho-D-glycerate  (cytosol)

13. ATP:3-phospho-D-glycerate 1-phosphotransferase, EC 2.7.2.3
   ADP + 1,3-Bisphospho-D-glycerate → ATP + H+ + 3-Phosphoglycerate  (cytosol)

14. 2-Phospho-D-glycerate 2,3-phosphomutase, EC 5.4.2.1, 5.4.2.4
   2-Phospho-D-glycerate ⇌ 3-Phosphoglycerate  (cytosol)

15. alpha-D-Glucose 1-epimerase, EC 5.1.3.3
   D-Glucose ⇌ beta-D-Glucose  (cytosol)

16. ATP:D-glucose 6-phosphotransferase, EC 2.7.1.1, 2.7.1.2
   ATP + beta-D-Glucose → ADP + beta-D-Glucose 6-phosphate  (cytosol)

17. Protein-N(pai)-phosphohistidine:sugar N(pai)-phosphotransferase, EC 2.7.1.69
   D-Glucose + H+ + Protein N-pros-phosphohistidine → D-glucose-6-phosphate + Protein histidine  (cytosol)

18. Protein-N(pai)-phosphohistidine:sugar N(pai)-phosphotransferase, EC 2.7.1.69
   H+ + Salicin + Protein N-pros-phosphohistidine → Salicin-6P + Protein histidine  (cytosol)

19. Protein-N(pai)-phosphohistidine:sugar N(pai)-phosphotransferase, EC 2.7.1.69
   H+ + Ursin + Protein N-pros-phosphohistidine → Arbutin-6P + Protein histidine  (cytosol)